POM1
Organism: Arabidopsis thaliana

Receptors in cell-cell communication lists:
1. AT3G15380: listed by PlantPhoneDB; from STRING
2. CESA1 (Cellulose synthase A catalytic subunit 1 [UDP-forming]): listed by PlantPhoneDB; from STRING
3. CEV1: listed by PlantPhoneDB; from STRING
4. COB (Protein COBRA): listed by PlantPhoneDB; from STRING
5. CSI1 (Protein CELLULOSE SYNTHASE INTERACTIVE 1): listed by PlantPhoneDB; from STRING
6. FLA2 (Fasciclin-like arabinogalactan protein 2): listed by PlantPhoneDB; from STRING
7. GH9A1: listed by PlantPhoneDB; from STRING
8. IRX6: listed by PlantPhoneDB; from STRING
9. PIP1;5: listed by PlantPhoneDB; from STRING